7-cyano-7-deazaguanine biosynthesis in Trichormus variabilis SAG 1403-4b

Class: Purine metabolism. Proteins placed by automatic annotation (unreviewed entries).

Member: 6-carboxytetrahydropterin synthase (EC 4.1.2.50). Genes: DSM107003_06930 (A0A3S1AG61), DSM107003_20520 (A0A433UTX5)
  7,8-dihydroneopterin 3'-triphosphate + H2O = 6-carboxy-5,6,7,8-tetrahydropterin + triphosphate + acetaldehyde + 2 H(+) [RHEA:27966]
Member: 7-carboxy-7-deazaguanine synthase (EC 4.3.99.3). Genes: queE (DSM107003_09820, A0A3S1ADX3)
  6-carboxy-5,6,7,8-tetrahydropterin + H(+) = 7-carboxy-7-carbaguanine + NH4(+) [RHEA:27974]
Member: 7-cyano-7-deazaguanine synthase (EC 6.3.4.20). Genes: queC (DSM107003_19670, A0A433UTU3)
  7-carboxy-7-carbaguanine + NH4(+) + 2 ATP = 7-cyano-7-carbaguanine + 2 AMP + 2 diphosphate + 2 H(+) [RHEA:27982]
